Organism: Rattus norvegicus (translated from human by orthology)

Regulation collected from pathway and interaction resources:
A6J4J4 activates [this gene product] [ACSN, HPRD, Kinexus, NetworKIN, PhosphoPoint, PhosphoSite, REACH, RLIMS-P, SIGNOR, SPIKE, Sparser, iPTMnet; PMID 11877377, 12607003, 15459660, 15964794, 16163361, 17303408, 21376743, 23847781, 10464290, 12186630, 15507430, 17570479, 12231622, 15677476, 16908529, 19103741, 19244120, 19549901, 24714417, 25818648, 31983282, 32868446, 34249431, 16822724, 17189255, 19535303, 19808981, 22230547, 22355272, 22923485, 24492479, 25224041, 25714019, 26553138, 26578593, 27568553, 27939942, 28107384, 28985363, 29088817, 31101667, 31164689, 32674014, 32832608, 32936912, 17525332]
A0A8I5ZYY0 acts on [this gene product] [ACSN, BioGRID, HINT; PMID 11850621, 11877377, 12607003, 15279786, 15459660, 15703371, 15964794, 16163361, 16531125, 16697054, 17303408, 17660363, 18006705, 18087292, 18583988, 18584027, 18590585, 18678890, 18809224, 19346677, 19473888, 19772495, 19793801, 19808869, 19847258, 20691907, 20723763, 21175350, 21300785, 21376743, 22743550, 23847781, 24050180, 7575488, 9407949, 9488723, 14627815, 20356835, 15613478, 18406329, 20085707, 22184063]
A6J3X1 acts on [this gene product] [ACSN, BioGRID, HINT; PMID 11850621, 11877377, 12607003, 15279786, 15459660, 15703371, 15964794, 16163361, 16531125, 16697054, 17303408, 17660363, 18006705, 18087292, 18583988, 18584027, 18590585, 18678890, 18809224, 19346677, 19473888, 19772495, 19793801, 19808869, 19847258, 20691907, 20723763, 21175350, 21300785, 21376743, 22743550, 23847781, 24050180, 7575488, 9407949, 9488723, 14627815, 20356835, 15613478, 18406329, 20085707, 22184063]
A6KLN9 acts on [this gene product] [ACSN, BioGRID, HINT; PMID 11850621, 11877377, 12607003, 15279786, 15459660, 15703371, 15964794, 16163361, 16531125, 16697054, 17303408, 17660363, 18006705, 18087292, 18583988, 18584027, 18590585, 18678890, 18809224, 19346677, 19473888, 19772495, 19793801, 19808869, 19847258, 20691907, 20723763, 21175350, 21300785, 21376743, 22743550, 23847781, 24050180, 7575488, 9407949, 9488723, 14627815, 20356835, 15613478, 18406329, 20085707, 22184063]
A6KNB5 acts on [this gene product] [ACSN, BioGRID, HINT; PMID 11850621, 11877377, 12607003, 15279786, 15459660, 15703371, 15964794, 16163361, 16531125, 16697054, 17303408, 17660363, 18006705, 18087292, 18583988, 18584027, 18590585, 18678890, 18809224, 19346677, 19473888, 19772495, 19793801, 19808869, 19847258, 20691907, 20723763, 21175350, 21300785, 21376743, 22743550, 23847781, 24050180, 7575488, 9407949, 9488723, 14627815, 20356835, 15613478, 18406329, 20085707, 22184063]
H2ac18 (Histone H2A type 2-A) acts on [this gene product] [ACSN, BioGRID, HINT; PMID 11850621, 11877377, 12607003, 15279786, 15459660, 15703371, 15964794, 16163361, 16531125, 16697054, 17303408, 17660363, 18006705, 18087292, 18583988, 18584027, 18590585, 18678890, 18809224, 19346677, 19473888, 19772495, 19793801, 19808869, 19847258, 20691907, 20723763, 21175350, 21300785, 21376743, 22743550, 23847781, 24050180, 7575488, 9407949, 9488723, 14627815, 20356835, 15613478, 18406329, 20085707, 22184063]
H2ac25 (Histone H2A type 3) acts on [this gene product] [ACSN, BioGRID, HINT; PMID 11850621, 11877377, 12607003, 15279786, 15459660, 15703371, 15964794, 16163361, 16531125, 16697054, 17303408, 17660363, 18006705, 18087292, 18583988, 18584027, 18590585, 18678890, 18809224, 19346677, 19473888, 19772495, 19793801, 19808869, 19847258, 20691907, 20723763, 21175350, 21300785, 21376743, 22743550, 23847781, 24050180, 7575488, 9407949, 9488723, 14627815, 20356835, 15613478, 18406329, 20085707, 22184063]
H2aj (Histone H2A.J) acts on [this gene product] [ACSN, BioGRID, HINT; PMID 11850621, 11877377, 12607003, 15279786, 15459660, 15703371, 15964794, 16163361, 16531125, 16697054, 17303408, 17660363, 18006705, 18087292, 18583988, 18584027, 18590585, 18678890, 18809224, 19346677, 19473888, 19772495, 19793801, 19808869, 19847258, 20691907, 20723763, 21175350, 21300785, 21376743, 22743550, 23847781, 24050180, 7575488, 9407949, 9488723, 14627815, 20356835, 15613478, 18406329, 20085707, 22184063]
Hist1h2anl2 acts on [this gene product] [ACSN, BioGRID, HINT; PMID 11850621, 11877377, 12607003, 15279786, 15459660, 15703371, 15964794, 16163361, 16531125, 16697054, 17303408, 17660363, 18006705, 18087292, 18583988, 18584027, 18590585, 18678890, 18809224, 19346677, 19473888, 19772495, 19793801, 19808869, 19847258, 20691907, 20723763, 21175350, 21300785, 21376743, 22743550, 23847781, 24050180, 7575488, 9407949, 9488723, 14627815, 20356835, 15613478, 18406329, 20085707, 22184063]
[this gene product] activates (majority of sources) or inhibits [this gene product] [HINT, HPRD, HPRD-phos, Kinexus, PhosphoSite, SIGNOR, SPIKE, dbPTM, iPTMnet, phosphoELM; PMID 10750018, 20065038, 24220101, 25223785, 28154079, 33077952, 33854234, 34352203, 37256947, 37256950, 37311458, 12186630, 15302935, 16565220, 18077418, 18452278, 18669648, 18691976, 19415658, 19651622, 20068231, 10823961, 15258142, 15507430, 15677476, 17081983, 17158925, 12649176, 17189255, 19203584, 19808974, 24278431, 24687855, 26603896, 17353268, 12231622, 17525332, 19369195]
Nbn acts on [this gene product] [ACSN, HPRD; PMID 11850621, 11877377, 12607003, 15279786, 15459660, 15703371, 15964794, 16163361, 16531125, 16697054, 17303408, 17660363, 18006705, 18087292, 18583988, 18584027, 18590585, 18678890, 18809224, 19346677, 19473888, 19772495, 19793801, 19808869, 19847258, 20691907, 20723763, 21175350, 21300785, 21376743, 22743550, 23847781, 24050180, 7575488, 9407949, 9488723, 15758953]
A6HEE0 acts on [this gene product] [ACSN; PMID 11850621, 11877377, 12607003, 15279786, 15459660, 15703371, 15964794, 16163361, 16531125, 16697054, 17303408, 17660363, 18006705, 18087292, 18583988, 18584027, 18590585, 18678890, 18809224, 19346677, 19473888, 19772495, 19793801, 19808869, 19847258, 20691907, 20723763, 21175350, 21300785, 21376743, 22743550, 23847781, 24050180, 7575488, 9407949, 9488723]
Mre11 acts on [this gene product] [ACSN; PMID 11850621, 11877377, 12607003, 15279786, 15459660, 15703371, 15964794, 16163361, 16531125, 16697054, 17303408, 17660363, 18006705, 18087292, 18583988, 18584027, 18590585, 18678890, 18809224, 19346677, 19473888, 19772495, 19793801, 19808869, 19847258, 20691907, 20723763, 21175350, 21300785, 21376743, 22743550, 23847781, 24050180, 7575488, 9407949, 9488723]
A6KFI3 activates [this gene product] [BioGRID, DIP, HINT, HPRD, InnateDB, IntAct, LMPID, Lit-BM-17, REACH, SPIKE, Wang; PMID 20023628, 28154079, 9312071, 10446239, 10750018, 15758953, 15941674, 17308091, 19303849, 20085707, 26496610, 28840859, 33077952, 33385326, 33854234, 34352203, 34936881, 35271311, 36604499, 37256947, 37256950, 37311458, 10207052, 24098118, 20711232, 12393188, 15520013, 16857680, 21679440, 22404984, 28329681, 18285803]
Xrcc6 activates [this gene product] [BioGRID, DIP, HINT, HPRD, IntAct, SIGNOR, Wang; PMID 8422676, 10064605, 10750018, 15941674, 17308091, 19303849, 21575865, 26175416, 26496610, 28840859, 33077952, 33385326, 33854234, 34352203, 34936881, 35271311, 36604499, 37256947, 37256950, 37311458, 10446239, 11279128, 9312071, 20711232, 19133841]
Atr activates [this gene product] [Kinexus, PhosphoSite, REACH, RLIMS-P, SIGNOR, SPIKE, Sparser, iPTMnet; PMID 12186630, 15507430, 22592045, 16908529, 22057367, 24500207, 28801308, 29309644, 32623318, 18077418]
Chek1 (Serine/threonine-protein kinase Chk1) acts on [this gene product] [ACSN; PMID 15459660, 15798197, 17102137, 17116885, 17296725, 17384638, 17582221, 18677104, 19793801, 21376743]
Casp3 (Caspase-3) activates (majority of sources) or inhibits [this gene product] [BioGRID, CA1, Cui2007, ELM, HINT, HPRD, SPIKE, Wang; PMID 8804412, 8798786, 8670824, 8642305, 12867423]
Ppp6c (Serine/threonine-protein phosphatase 6 catalytic subunit) activates [this gene product] [DEPOD, HINT, REACH, SIGNOR; PMID 19198648, 20065038, 24255178, 28330616, 24844881]
Abl1 inhibits [this gene product] [HPRD, SPIKE; PMID 9312071, 15686624, 9109492, 9295282]
Egfr activates [this gene product] [Lit-BM-17, SPIKE; PMID 23178489, 23956138, 18237807, 18789131]
Plk1 activates [this gene product] [PhosphoSite, REACH, RLIMS-P, SIGNOR, Sparser, iPTMnet; PMID 24844881, 32674014, 25550082, 25925375]
Kat5 activates [this gene product] [SPIKE, Sparser; PMID 32832608, 16603769, 16904321]
Akt1 (RAC-alpha serine/threonine-protein kinase) acts on [this gene product] [HINT, HPRD, PhosphoPoint; PMID 15262962, 15678105]
E2f4 activates [this gene product] [ACSN, SPIKE; PMID 16135806, 18319725]
Hsf1 activates [this gene product] [HPRD, SPIKE; PMID 9325337, 12919958]
Mapk8 acts on [this gene product] [HPRD, SPIKE; PMID 11749722, 16319174]
Pidd1 activates [this gene product] [HINT, SPIKE; PMID 19203584, 29309644]
Prkcd inhibits [this gene product] [HPRD, PhosphoPoint, SPIKE; PMID 9774685, 19737086]
Rnf144a inhibits [this gene product] [BioGRID, SIGNOR; PMID 28450160, 24979766]
A0A8I5ZS45 inhibits [this gene product] [SPIKE; PMID 14734805]
Csnk2a1 (Casein kinase II subunit alpha) activates (majority of sources) or inhibits [this gene product] [SPIKE; PMID 20711232]
Ctdsp1 activates [this gene product] [SIGNOR; PMID 32764831]
Hinfp activates [this gene product] [SPIKE; PMID 17974976]
Hoxb7 (Homeobox protein Hox-B7) activates [this gene product] [SIGNOR, SPIKE; PMID 17308091]
Lyn (Tyrosine-protein kinase Lyn) inhibits [this gene product] [HPRD, SIGNOR; PMID 9748231]
Ret (Proto-oncogene tyrosine-protein kinase receptor Ret) activates [this gene product] [REACH, SIGNOR; PMID 26065416]
Wrn activates [this gene product] [HPRD, Wang; PMID 11889123]
Signalling regulators without a cited paper, each acts on [this gene product]: Aurkb [PhosphoSite, iPTMnet]
Foxp3 regulates transcription of [this gene product] [HTRIdb; PMID 20554955]
Jun (Transcription factor Jun) induces transcription of [this gene product] [NTNU.Curated; PMID 24136149]
Myc (Myc proto-oncogene protein) induces transcription of [this gene product] [DoRothEA-A, HTRI, HTRIdb, ReMap, RegNetwork, TRED, DoRothEA confidence A; PMID 12695333]
Transcription factors without a cited paper, each regulates transcription of [this gene product]: E2f4 [ENCODE-proximal, ReMap, RegNetwork, TRED, DoRothEA confidence B]
Binding partners, no direction known: A6IBW0 [SPIKE; PMID 21214942]; A6JWU6 [HINT, SPIKE; PMID 20371770, 20810650, 20427287]; Atg101 [SPIKE; PMID 20562859]; Atg13 [SPIKE; PMID 20562859]; Map2k4 [SPIKE; PMID 16319174]; Telo2 [SPIKE; PMID 18160036]

Target: Prkdc
Identifier: D3ZTN0